Coenzyme metabolism > prenylquinone biosynthesis > solanesyl diphosphate synthase activities
Gossypium hirsutum, MapMan bin assignment (PLAZA 5.0)

Identifier: 7.8.2
Parent bin: Coenzyme metabolism > prenylquinone biosynthesis
Child terms with annotated genes: Coenzyme metabolism > prenylquinone biosynthesis > solanesyl diphosphate synthase activities > solanesyl diphosphate synthase (SPS1/2) (2); Coenzyme metabolism > prenylquinone biosynthesis > solanesyl diphosphate synthase activities > trans-long-chain prenyl diphosphate synthase (PPPS) (4)

Coenzyme metabolism > prenylquinone biosynthesis > solanesyl diphosphate synthase activities > solanesyl diphosphate synthase (SPS1/2) (2):
Gohir.A13G151300 Gohir.D13G155500

Coenzyme metabolism > prenylquinone biosynthesis > solanesyl diphosphate synthase activities > trans-long-chain prenyl diphosphate synthase (PPPS) (4):
Gohir.A07G106000, Gohir.A10G043800, Gohir.D07G109900, Gohir.D10G045000
